Serine biosynthesis in Methanococcoides burtonii DSM 6242

Genome GCF_000013725.1 (Euryarchaeota); 3 of 4 orthologous groups present.

- SerA, Phosphoglycerate dehydrogenase (COG0111; EC 1.1.1.95): MBUR_RS08230 (WP_011499644.1, 317 aa), MBUR_RS12385 (WP_011500371.1, 523 aa)
  (2R)-3-phosphoglycerate + NAD(+) = 3-phosphooxypyruvate + NADH + H(+)
- SerB, Phosphoserine phosphatase (COG0560; EC 3.1.3.3): MBUR_RS04790 (WP_048063537.1, 205 aa)
  (1) O-phospho-L-serine + H2O = L-serine + phosphate. (2) O-phospho-D-serine + H2O = D-serine + phosphate
- GlyA, Glycine/serine hydroxymethyltransferase (COG0112; EC 2.1.2.1): MBUR_RS09380 (WP_011499842.1, 414 aa)
  (6R)-5,10-methylene-5,6,7,8-tetrahydrofolate + glycine + H2O = (6S)-5,6,7,8-tetrahydrofolate + L-serine
Not found in this genome: SerC (COG1932)
